L-serine biosynthesis in Methanocalculus chunghsingensis

Class: Amino-acid biosynthesis. Proteins placed by automatic annotation (unreviewed entries).

Sub-pathway: L-serine from 3-phospho-D-glycerate
Step 1 of 3: phosphoglycerate dehydrogenase (EC 1.1.1.95). Genes: RJ53_08125 (A0A8J8B5T5)
  (2R)-3-phosphoglycerate + NAD(+) = 3-phosphooxypyruvate + NADH + H(+) [RHEA:12641]
